16bestgem Fucus serratus MALE: nitric oxide biosynthesis II (mammals)
Organism: Fucus serratus
3 reactions and 8 genes.

1. N-(L-Argininosuccinate) arginie-lyase
   L-arginino-succinate ⇌ L-arginine + fumarate  (cytosol)
   Genes: (F_serratus_M_contig1002_142_1 and F_serratus_M_contig130_2222_1) or (F_serratus_M_contig1614_4075_1)

2. nitric-oxide synthase
   2 L-arginine + 3 NADPH + H+ + 4 dioxygen → 2 L-citrulline + 2 nitric oxide + 3 NADP+ + 4 H2O  (cytosol)
   Genes: (F_serratus_M_contig1470_3278_1 and F_serratus_M_contig1470_3277_1 and F_serratus_M_contig386_12097_1) or (F_serratus_M_contig215_6668_1)

3. L-Citrulline:L-aspartate ligase (AMP-forming)
   L-aspartate + L-citrulline + ATP → H+ + L-arginino-succinate + diphosphate + AMP  (cytosol)
   Genes: F_serratus_M_contig2239_6977_1